Sucrose metabolism in Gossypium darwinii

Class: Glycan biosynthesis. Proteins placed by automatic annotation (unreviewed entries).

Other members. Genes: ES288_D13G152400v1 (A0A5D2A103), ES288_D06G033400v1 (A0A5D2C5Q3), ES288_D05G238400v1 (A0A5D2CJ21), ES288_D05G277900v1 (A0A5D2CKK4), ES288_D02G082900v1 (A0A5D2DDI2), ES288_D02G073400v1 (A0A5D2DE97), ES288_A13G145100v1 (A0A5D2DZH9), ES288_A06G032600v1 (A0A5D2G3M0), ES288_A05G229400v1 (A0A5D2GIN7), ES288_A05G270200v1 (A0A5D2GKA8), ES288_A02G074200v1 (A0A5D2HBF9), ES288_A02G065500v1 (A0A5D2HCS0)
